Organism: Homo sapiens

Components:
SCHIP1 (Schwannomin-interacting protein 1, UniProt P0DPB3)
SCN5A (Sodium channel protein type 5 subunit alpha, UniProt Q14524)
FGF13 (Fibroblast growth factor 13, UniProt Q92913)
ZFP64 (Zinc finger protein 64, UniProt Q9NTW7)

hu.MAP: huMAP3_11763.1
Evidence: machine learning method evidence used in automatic assertion (ECO:0008004)

Complex: Predicted complex FGF13-SCHIP1-SCN5A-ZFP64
Complex Portal accession: CPX-20712